Organism: Mus musculus
Source: Rat Genome Database Pathway Ontology annotations
Evidence codes: ISO sequence orthology

Genes annotated directly (9):
- Tbp (TATA box binding protein): ISO PMID:20046924
- Ybx1 (Y box protein 1): ISO PMID:20046924
- Hmgb1 (high mobility group box 1): ISO PMID:20046924
- Atp7b (ATPase, copper transporting, beta polypeptide): ISO PMID:22796517
- Ssrp1 (structure specific recognition protein 1): ISO PMID:20046924
- Atox1 (antioxidant 1 copper chaperone): ISO PMID:23936210
- Ubtf (upstream binding transcription factor, RNA polymerase I): ISO PMID:20046924
- Slc31a1 (solute carrier family 31, member 1): ISO PMID:22796517; ISO PMID:23123662
- Atp7a (ATPase, copper transporting, alpha polypeptide): ISO PMID:22796517

Pathway: cisplatin drug pathway
The pharmacokinetics/pharmacodynamics of cisplatin, a platinum (Pt) containing drug widely used in the treatment of solid tumors. Cisplatin is the most potent of such drugs, it si also the one with the strongest toxic side effects. Nephorotoxicity and ototoxicity are among the primary toxic side effects. Genetic variations can result in changes in drug availability and can cause differences in the response of the organism to the drug.
Identifier: PW:0001508
Parent terms: is a platinum (Pt) containing drug pathway
